Galactose metabolism in Streptomyces xanthii

Class: Carbohydrate metabolism. Proteins placed by automatic annotation (unreviewed entries).

Member: galactokinase (EC 2.7.1.6). Genes: galK (IAG42_20620, A0A7H1BAJ7)
  alpha-D-galactose + ATP = alpha-D-galactose 1-phosphate + ADP + H(+) [RHEA:13553]
Member: UDP-glucose--hexose-1-phosphate uridylyltransferase (EC 2.7.7.12). Genes: galT (IAG42_20610, A0A7H1BAJ5)
  alpha-D-galactose 1-phosphate + UDP-alpha-D-glucose = alpha-D-glucose 1-phosphate + UDP-alpha-D-galactose [RHEA:13989]
Member: UDP-glucose 4-epimerase (EC 5.1.3.2). Genes: galE (IAG42_05380, A0A7H1B302), galE (IAG42_20615, A0A7H1BAJ6), galE (IAG42_23715, A0A7H1BC34), galE (IAG42_32655, A0A7H1BGP0)
  UDP-alpha-D-glucose = UDP-alpha-D-galactose [RHEA:22168]
